Propanoate metabolism - Tatumella ptyseos
KEGG pathway tpty00640
Organism: Tatumella ptyseos (Prokaryotes > Bacteria > Enterobacteria > Tatumella)
Projected from a reference pathway through KEGG orthologs, so not all of it need apply to this organism.
Class: Metabolism > Carbohydrate metabolism

## Reactions
- (Z)-But-2-ene-1,2,3-tricarboxylate <=> (2S,3R)-3-Hydroxybutane-1,2,3-tricarboxylate. (2S,3R)-3-Hydroxybutane-1,2,3-tricarboxylate <=> (Z)-But-2-ene-1,2,3-tricarboxylate + H2O (R04425, EC 4.2.1.99). Catalysed by aconitate hydratase 2 / 2-methylisocitrate dehydratase: acnB (NCTC11468_03060).
- Propanoyl-CoA <=> Propionyladenylate. Propionyladenylate + CoA <=> AMP + Propanoyl-CoA (R00926, EC 6.2.1.1). Catalysed by acetyl-CoA synthetase: acs (NCTC11468_03339).
- Propionyladenylate <=> Propanoate. ATP + Propanoate <=> Diphosphate + Propionyladenylate (R01354, EC 6.2.1.1). Catalysed by acetyl-CoA synthetase: acs.
- Propanoyl phosphate <=> Propanoyl-CoA. Propanoyl-CoA + Orthophosphate <=> Propanoyl phosphate + CoA (R00921, EC 2.3.1.8). Catalysed by phosphate acetyltransferase: pta (NCTC11468_02515).
- 2-Oxobutanoate <=> Propanoyl-CoA. 2-Oxobutanoate + CoA <=> Propanoyl-CoA + Formate (R06987, EC 2.3.1.54). Catalysed by formate C-acetyltransferase: pflB_1 (NCTC11468_01340), pflB_2 (NCTC11468_01341).
- Enzyme N6-(dihydrolipoyl)lysine => Enzyme N6-(lipoyl)lysine. Enzyme N6-(dihydrolipoyl)lysine + NAD+ <=> Enzyme N6-(lipoyl)lysine + NADH + H+ (R07618, EC 1.8.1.4). Catalysed by dihydrolipoyl dehydrogenase: lpdA (NCTC11468_03063).
- Propanoate <=> Propanoyl phosphate. ATP + Propanoate <=> ADP + Propanoyl phosphate (R01353, EC 2.7.2.1). Catalysed by acetate kinase: ackA_1 (NCTC11468_02513), ackA_2 (NCTC11468_02514).
- Propenoyl-CoA => Propanoyl-CoA. Propanoyl-CoA + NADP+ <=> Propenoyl-CoA + NADPH + H+ (R00919, EC 1.3.1.-). Catalysed by acrylyl-CoA reductase (NADPH): yhdH (NCTC11468_00712).
- 3-Oxopropanoate <=> beta-Alanine. L-Alanine + 3-Oxopropanoate <=> Pyruvate + beta-Alanine (R00907, EC 2.6.1.18). Catalysed by beta-alanine--pyruvate transaminase: NCTC11468_03616.
- beta-Alanine <=> 3-Oxopropanoate. beta-Alanine + 2-Oxoglutarate <=> 3-Oxopropanoate + L-Glutamate (R00908, EC 2.6.1.19). Catalysed by 4-aminobutyrate aminotransferase: puuE_2 (NCTC11468_03199); 4-aminobutyrate aminotransferase / (S)-3-amino-2-methylpropionate transaminase / 5-aminovalerate transaminase: gabT_2 (NCTC11468_01865).
- Acetyl-CoA => Malonyl-CoA. ATP + Acetyl-CoA + HCO3- <=> ADP + Orthophosphate + Malonyl-CoA (R00742, EC 6.4.1.2). Catalysed by acetyl-CoA carboxylase, biotin carboxylase subunit: accC (NCTC11468_00237); acetyl-CoA carboxylase carboxyl transferase subunit alpha: accA (NCTC11468_03011); acetyl-CoA carboxylase carboxyl transferase subunit beta: accD (NCTC11468_02527); acetyl-CoA carboxylase biotin carboxyl carrier protein: accB (NCTC11468_00238).
- Succinate <=> Succinyl-CoA. ATP + Succinate + CoA <=> ADP + Orthophosphate + Succinyl-CoA (R00405, EC 6.2.1.5). Catalysed by succinyl-CoA synthetase alpha subunit: sucD (NCTC11468_01217); succinyl-CoA synthetase beta subunit: sucC_1 (NCTC11468_01215).
- Glycerone phosphate => Methylglyoxal. Glycerone phosphate <=> Methylglyoxal + Orthophosphate (R01016, EC 4.2.3.3). Catalysed by methylglyoxal synthase: mgsA (NCTC11468_01399).
- Hydroxyacetone => Propane-1,2-diol. Propane-1,2-diol + NAD+ <=> Hydroxyacetone + NADH + H+ (R10717, EC 1.1.1.6). Catalysed by glycerol dehydrogenase: gldA_2 (NCTC11468_02339).
- (S)-Lactaldehyde <=> Methylglyoxal. (S)-Lactaldehyde + NAD+ <=> Methylglyoxal + NADH + H+ (R10715, EC 1.1.1.6). Catalysed by glycerol dehydrogenase: gldA_2.
